# Phenylalanine, tyrosine and tryptophan biosynthesis - Pseudomonas donghuensis
KEGG pathway pdw00400
Organism: Pseudomonas donghuensis (Prokaryotes > Bacteria > other Gammaproteobacteria > Pseudomonas)
Genes are placed on KEGG's reference pathway by orthology. The organism may not use every step.
Class: Metabolism > Amino acid metabolism

Shikimate pathway, phosphoenolpyruvate + erythrose-4P => chorismate (module M00022, complete in this genome)
Step 1: Phosphoenolpyruvate + D-Erythrose 4-phosphate => 2-Dehydro-3-deoxy-D-arabino-heptonate 7-phosphate. Phosphoenolpyruvate + D-Erythrose 4-phosphate + H2O <=> 2-Dehydro-3-deoxy-D-arabino-heptonate 7-phosphate + Orthophosphate (R01826, EC 2.5.1.54). Catalysed by 3-deoxy-7-phosphoheptulonate synthase: BV82_3002, BV82_3830, BV82_4099.
Step 2: 2-Dehydro-3-deoxy-D-arabino-heptonate 7-phosphate => 3-Dehydroquinate. 2-Dehydro-3-deoxy-D-arabino-heptonate 7-phosphate <=> 3-Dehydroquinate + Orthophosphate (R03083, EC 4.2.3.4). Catalysed by 3-dehydroquinate synthase: aroB (BV82_2565).
Step 3: 3-Dehydroquinate <=> 3-Dehydroshikimate. 3-Dehydroquinate <=> 3-Dehydroshikimate + H2O (R03084, EC 4.2.1.10). Catalysed by 3-dehydroquinate dehydratase II: aroQ (BV82_2867), aroQ (BV82_1542).
Step 4: 3-Dehydroshikimate <=> Shikimate. Shikimate + NADP+ <=> 3-Dehydroshikimate + NADPH + H+ (R02413, EC 1.1.1.25). Catalysed by shikimate dehydrogenase: aroE (BV82_2321).
Step 5: Shikimate => Shikimate 3-phosphate. ATP + Shikimate <=> ADP + Shikimate 3-phosphate (R02412, EC 2.7.1.71). Catalysed by shikimate kinase: aroK (BV82_2564).
Step 6: Shikimate 3-phosphate <=> 5-O-(1-Carboxyvinyl)-3-phosphoshikimate. Phosphoenolpyruvate + Shikimate 3-phosphate <=> Orthophosphate + 5-O-(1-Carboxyvinyl)-3-phosphoshikimate (R03460, EC 2.5.1.19). Catalysed by cyclohexadieny/prephenate dehydrogenase / 3-phosphoshikimate 1-carboxyvinyltransferase: BV82_4177.
Step 7: 5-O-(1-Carboxyvinyl)-3-phosphoshikimate => Chorismate. 5-O-(1-Carboxyvinyl)-3-phosphoshikimate <=> Chorismate + Orthophosphate (R01714, EC 4.2.3.5). Catalysed by chorismate synthase: aroC (BV82_4144).

Tryptophan biosynthesis, chorismate => tryptophan (module M00023, complete in this genome)
Step 1: Chorismate => Anthranilate. Chorismate + Ammonia <=> Anthranilate + Pyruvate + H2O (R00985, EC 4.1.3.27). Catalysed by anthranilate synthase component I: BV82_1925; anthranilate synthase component II: BV82_1927. Alternatively: Chorismate + L-Glutamine <=> Anthranilate + Pyruvate + L-Glutamate (R00986, EC 4.1.3.27). Catalysed by anthranilate synthase component I: BV82_1925; anthranilate synthase component II: BV82_1927.
Step 2: Anthranilate <=> N-(5-Phospho-D-ribosyl)anthranilate. N-(5-Phospho-D-ribosyl)anthranilate + Diphosphate <=> Anthranilate + 5-Phospho-alpha-D-ribose 1-diphosphate (R01073, EC 2.4.2.18). Catalysed by anthranilate phosphoribosyltransferase: trpD (BV82_1928).
Step 3: N-(5-Phospho-D-ribosyl)anthranilate <=> 1-(2-Carboxyphenylamino)-1-deoxy-D-ribulose 5-phosphate (R03509, EC 5.3.1.24). Catalysed by phosphoribosylanthranilate isomerase: BV82_4020.
Step 4: 1-(2-Carboxyphenylamino)-1-deoxy-D-ribulose 5-phosphate <=> Indoleglycerol phosphate. 1-(2-Carboxyphenylamino)-1-deoxy-D-ribulose 5-phosphate <=> Indoleglycerol phosphate + CO2 + H2O (R03508, EC 4.1.1.48). Catalysed by indole-3-glycerol phosphate synthase: trpC (BV82_1929).
Step 5: Indoleglycerol phosphate <=> L-Tryptophan. L-Serine + Indoleglycerol phosphate <=> L-Tryptophan + D-Glyceraldehyde 3-phosphate + H2O (R02722, EC 4.2.1.20). Catalysed by tryptophan synthase alpha chain: trpA (BV82_2325); tryptophan synthase beta chain: trpB (BV82_2326).

Phenylalanine biosynthesis, chorismate => phenylpyruvate => phenylalanine (module M00024, complete in this genome)
Step 1: Chorismate <=> Prephenate (R01715, EC 5.4.99.5). Catalysed by chorismate mutase: BV82_2618; chorismate mutase / prephenate dehydratase: pheA (BV82_4178).
Step 2: Prephenate => Phenylpyruvate. Prephenate <=> Phenylpyruvate + H2O + CO2 (R01373, EC 4.2.1.51). Catalysed by chorismate mutase / prephenate dehydratase: pheA.
Step 3: Phenylpyruvate <=> L-Phenylalanine. L-Phenylalanine + 2-Oxoglutarate <=> Phenylpyruvate + L-Glutamate (R00694, EC 2.6.1.1, 2.6.1.57, 2.6.1.9). Catalysed by aspartate aminotransferase: BV82_0795; histidinol-phosphate aminotransferase: BV82_0347; aromatic-amino-acid transaminase: BV82_3162, BV82_4042.

Tyrosine biosynthesis, chorismate => arogenate => tyrosine (module M00040, complete in this genome)
Step 1: Chorismate <=> Prephenate. Reaction R01715 (BV82_2618, pheA), as in step 1 of module M00024.
Step 2: Prephenate => L-Arogenate. Oxaloacetate + L-Arogenate <=> L-Aspartate + Prephenate (R01731, EC 2.6.1.57). Catalysed by aromatic-amino-acid transaminase: BV82_3162, BV82_4042.
Step 3: L-Arogenate => L-Tyrosine. L-Arogenate + NAD+ <=> L-Tyrosine + CO2 + NADH + H+ (R00732, EC 1.3.1.43). Catalysed by cyclohexadieny/prephenate dehydrogenase / 3-phosphoshikimate 1-carboxyvinyltransferase: BV82_4177.

Tyrosine biosynthesis, chorismate => HPP => tyrosine (module M00025, partly present)
Step 1: Chorismate <=> Prephenate. Reaction R01715 (BV82_2618, pheA), as in step 1 of module M00024.
Step 2: Prephenate <=> 3-(4-Hydroxyphenyl)pyruvate. Prephenate + NAD+ <=> 3-(4-Hydroxyphenyl)pyruvate + CO2 + NADH + H+ (R01728, EC 1.3.1.12). Catalysed by cyclohexadieny/prephenate dehydrogenase / 3-phosphoshikimate 1-carboxyvinyltransferase: BV82_4177.
Step 3: 3-(4-Hydroxyphenyl)pyruvate <=> L-Tyrosine. L-Tyrosine + 2-Oxoglutarate <=> 3-(4-Hydroxyphenyl)pyruvate + L-Glutamate (R00734, EC 2.6.1.1, 2.6.1.57, 2.6.1.9). Catalysed by aspartate aminotransferase: BV82_0795; histidinol-phosphate aminotransferase: BV82_0347; aromatic-amino-acid transaminase: BV82_3162, BV82_4042.

Further reactions
L-Arogenate => L-Phenylalanine. L-Arogenate <=> L-Phenylalanine + H2O + CO2 (R00691, EC 4.2.1.51). Catalysed by chorismate mutase / prephenate dehydratase: pheA.
3-Dehydroshikimate => 3,4-Dihydroxybenzoate. 3-Dehydroshikimate <=> 3,4-Dihydroxybenzoate + H2O (R01627, EC 4.2.1.118). Catalysed by 3-dehydroshikimate dehydratase: BV82_0035.
Shikimate <=> 3-Dehydroshikimate. Shikimate + PQQ <=> 3-Dehydroshikimate + PQQH2 (R02415, EC 1.1.5.8). Catalysed by quinate dehydrogenase (quinone): BV82_3572.
Shikimate <=> 3-Dehydroshikimate. Shikimate + NAD+ <=> 3-Dehydroshikimate + NADH + H+ (R06847, EC 1.1.1.24). Catalysed by quinate/shikimate dehydrogenase (NAD+): BV82_0037.
Indoleglycerol phosphate <=> Indole. Indoleglycerol phosphate <=> Indole + D-Glyceraldehyde 3-phosphate (R02340, EC 4.2.1.20). Catalysed by tryptophan synthase alpha chain: trpA; tryptophan synthase beta chain: trpB.
Indole => L-Tryptophan. L-Serine + Indole <=> L-Tryptophan + H2O (R00674, EC 4.2.1.20). Catalysed by tryptophan synthase alpha chain: trpA; tryptophan synthase beta chain: trpB.
L-Phenylalanine => L-Tyrosine. Tetrahydrobiopterin + L-Phenylalanine + Oxygen <=> Dihydrobiopterin + L-Tyrosine + H2O (R01795, EC 1.14.16.1). Catalysed by phenylalanine-4-hydroxylase: BV82_0797.
Quinate <=> 3-Dehydroquinate. Quinate + NAD+ <=> 3-Dehydroquinate + NADH + H+ (R01872, EC 1.1.1.24). Catalysed by quinate/shikimate dehydrogenase (NAD+): BV82_0037.
Quinate <=> 3-Dehydroquinate. Quinate + PQQ <=> PQQH2 + 3-Dehydroquinate (R01873, EC 1.1.5.8). Catalysed by quinate dehydrogenase (quinone): BV82_3572.

Modules complete in this genome
Shikimate pathway, phosphoenolpyruvate + erythrose-4P => chorismate (M00022)
Tryptophan biosynthesis, chorismate => tryptophan (M00023)
Phenylalanine biosynthesis, chorismate => phenylpyruvate => phenylalanine (M00024)
Tyrosine biosynthesis, chorismate => arogenate => tyrosine (M00040)
